Alternative Complement Pathway (SMP0120904, PW122167)

Organism: Mus musculus
Category: Protein
Propagated by homology from PW064820

Summary
The alternative complement pathway is one of the three complement pathways, the other two being classical and lectin. These pathways work innately to opsonize pathogens and kill them. The alternative pathway is activated with the complement C3 protein is cleaved spontaneously in the blood. The C3b component is then free to covalently bond to the surface of pathogens or apoptotic cells, acting as a tag for other parts of the immune system. Complement factor B is cleaved into factors Ba and Bb, and factor Bb can then bind to complement factor C3b on the surface of the pathogen along with a water molecule. This complex is known as fluid-phase C3 convertase, and it cleaves many more C3 proteins into C3a and C3b. Properdin is another compound that is important for complement activation, and it binds to the C3bBb complex, stabilizing it and forming the C3bBbP complex. This complex then can bind another C3b protein, and it then functions as a C5 convertase, splitting C5 into C5a and C5b. At this point, the remainder of the pathway is the same between the alternative and classical pathways. The complement C5b protein binds to and forms a complex with component C6, followed by C7, C8 and C9. Multiple molecules of C9 end up binding to this complex, and this is what forms the membrane attack complex pore that allows for uncontrolled diffusion of the cell’s contents, and if enough pores are formed, the cell will be killed.

Proteins
Complement C5 (C5, A2AS36); Complement component C8 alpha chain (C8a, Q8CHK1); Complement component C9 (C9, Q91XA7); Complement factor D (Cfd, Q61280); Properdin (Cfp, Q3U779); Complement factor B (Cfb, P04186); Complement C3 (C3, Q80XP1)

Metabolites
Magnesium; Water

Reactions and transport
1. Transport: Complement C5b (Mus musculus)_Complement component C6 (Mus musculus)_Complement component C7 (Mus musculus) (C5, C8a) [Cell Membrane] => Complement C5b (Mus musculus)_Complement component C6 (Mus musculus)_Complement component C7 (Mus musculus) (C5, C8a) [Extracellular Space]

Regulation
[Complement factor B:Complement C3:Water] activates (+) Complement C3a
[Complement factor B-b:Complement C3b] activates (+) [Complement factor B-b:Complement C3b:Properdin]
[Complement factor B-b:Complement C3b] activates (+) Complement factor B-a
Complement factor D (Cfd) activates (+) [Complement factor B-b:Complement C3b]
[Complement factor B:Complement C3b] activates (+) [Complement factor B-b:Complement C3b]
[Properdin:Complement factor B-b:Complement C3b:Complement C5] activates (+) [Properdin:Complement C5b:Complement factor B-b:Complement C3b:Complement component C6]
[Properdin:Complement factor B-b:Complement C3b:Complement C5] activates (+) Complement C5a
[Complement factor B-b:Complement C3b:Properdin] activates (+) [Properdin:Complement factor B-b:Complement C3b:Complement C5]
Properdin activates (+) [Complement factor B-b:Complement C3b:Properdin]
Complement component C6 activates (+) [Properdin:Complement C5b:Complement factor B-b:Complement C3b:Complement component C6]
Complement C3 activates (+) [Water:Complement C3]
Complement factor B activates (+) [Complement factor B:Complement C3:Water]
[Water:Complement C3] activates (+) [Complement factor B:Complement C3:Water]
Complement C3 activates (+) Complement C3
Water activates (+) [Water:Complement C3]
[Complement factor B:Complement C3:Water] activates (+) [Complement factor B:Complement C3b]
Magnesium activates (+) [Complement factor B:Complement C3:Water]
Complement component C7 activates (+) [Complement C5b:Complement component C6:Complement component C7]
[Properdin:Complement C5b:Complement factor B-b:Complement C3b:Complement component C6] activates (+) [Complement C5b:Complement component C6:Complement component C7]
Complement component C9 activates (+) [Complement C5b:Complement component C6:Complement component C7:Complement component C8 :Complement component C9]
[Complement C5b:Complement component C6:Complement component C7:Complement component C8 ] activates (+) [Complement C5b:Complement component C6:Complement component C7:Complement component C8 :Complement component C9]
Complement component C8  activates (+) [Complement C5b:Complement component C6:Complement component C7:Complement component C8 ]
[Complement C5b:Complement component C6:Complement component C7] activates (+) [Complement C5b:Complement component C6:Complement component C7:Complement component C8 ]